Menaquinone biosynthesis in Streptomyces fungicidicus

Class: Quinol/quinone metabolism. Proteins placed by automatic annotation (unreviewed entries).

Sub-pathway: menaquinol from 1,4-dihydroxy-2-naphthoate
Step 2 of 2: demethylmenaquinone methyltransferase (EC 2.1.1.163). Genes: menG (CNQ36_22920, A0A494UT07), menG (CNQ36_20410, A0A494V343)
  a 2-demethylmenaquinol + S-adenosyl-L-methionine = a menaquinol + S-adenosyl-L-homocysteine + H(+) [RHEA:42640]

Not placed at a step:
Member: futalosine hydrolase (EC 3.2.2.26). Genes: mqnB (CNQ36_15455, A0A494V1E1)
  futalosine + H2O = dehypoxanthine futalosine + hypoxanthine [RHEA:25904]
Member: aminodeoxyfutalosine synthase (EC 2.5.1.120). Genes: mqnE (CNQ36_20170, A0A494UVV5)
  3-[(1-carboxyvinyl)-oxy]benzoate + S-adenosyl-L-methionine + H2O = 6-amino-6-deoxyfutalosine + hydrogencarbonate + L-methionine + H(+) [RHEA:33075]
Member: cyclic dehypoxanthinyl futalosine synthase (EC 1.21.98.1). Genes: mqnC (CNQ36_20380, A0A494URS9)
  dehypoxanthine futalosine + S-adenosyl-L-methionine = cyclic dehypoxanthinylfutalosinate + 5'-deoxyadenosine + L-methionine + H(+) [RHEA:33083]
Member: 5,8-dihydroxy-2-naphthoate synthase (EC 4.1.99.29). Genes: mqnD (CNQ36_15460, A0A494UN07)
  cyclic dehypoxanthinylfutalosinate = 1,4-dihydroxy-6-naphthoate + dihydroxyacetone [RHEA:33087]
Member: chorismate dehydratase (EC 4.2.1.151). Genes: mqnA (CNQ36_20240, A0A494V323)
  chorismate = 3-[(1-carboxyvinyl)-oxy]benzoate + H2O [RHEA:40051]
